Citrate cycle (TCA cycle) in Photorhabdus asymbiotica subsp. asymbiotica (strain ATCC 43949 / 3105-77)
Subsystem of Path2Models BMID000000140447, a genome-scale metabolic model of Photorhabdus asymbiotica subsp. asymbiotica (strain ATCC 43949 / 3105-77). It holds 25 reactions and 38 genes.
The model assigns no subsystems; reactions are grouped by the KEGG pathway of their KEGG reaction, so a group may be only a fragment of its pathway. Arrows are two-way because the pipeline did not curate directions.

reaction | equation | compartment | EC | gene rule | PMID
MNXR5404_i: oxalosuccinate carboxy-lyase (2-oxoglutarate-forming) | H(+) + oxalatosuccinate(3-) <-> CO(2) + 2-oxoglutarate | intracellular | 1.1.1.41, 1.1.1.42, 4.1.1.- | PAU_01740 or MetaCyc_GJQ0_1807_MONOMER | -
MNXR59171_i: R00621 | 2 H(+) + 2-oxoglutarate + Thiamine diphosphate <-> CO(2) + 3-Carboxy-1-hydroxypropyl-ThPP | intracellular | 1.2.4.2 | PAU_02974 or PAU_01140 or PAU_02973 | -
MNXR59473_i: R03316 | [Dihydrolipoyllysine-residue succinyltransferase] S-succinyldihydrolipoyllysine + Thiamine diphosphate <-> 3-Carboxy-1-hydroxypropyl-ThPP + Enzyme N6-(lipoyl)lysine | intracellular | 1.2.4.2 | PAU_02974 or PAU_01140 or PAU_02973 | -
MNXR59470_i: R03270 | H(+) + [Dihydrolipoyllysine-residue acetyltransferase] S-acetyldihydrolipoyllysine + Thiamine diphosphate <-> 2-Hydroxyethyl-ThPP + Enzyme N6-(lipoyl)lysine | intracellular | 1.2.4.1 | PAU_01138 or PAU_01139 or PAU_01140 | -
MNXR59103_i: pyruvate:thiamin diphosphate acetaldehydetransferase (decarboxylating) | H(+) + H(+) + pyruvate + Thiamine diphosphate <-> CO(2) + 2-Hydroxyethyl-ThPP | intracellular | 1.2.4.1, 2.2.1.6, 4.1.1.1 | PAU_01138 or PAU_01101 or PAU_01102 or PAU_04164 or PAU_04165 or PAU_01139 or PAU_01140 or MetaCyc_GJQ0_1183_MONOMER | -
MNXR4383_i: ATP:oxaloacetate carboxy-lyase (transphosphorylating;phosphoenolpyruvate-forming) | CO(2) + ADP + phosphoenolpyruvate <-> ATP + oxaloacetate | intracellular | 4.1.1.49 | PAU_00083 or PAU_04239 or MetaCyc_GJQ0_88_MONOMER | -
MNXR1298_i: acetyl-CoA:oxaloacetate C-acetyltransferase (thioester-hydrolysing) | H2O + acetyl-CoA(4-) + oxaloacetate <-> H(+) + CoA + citrate | intracellular | 2.3.3.1, 2.3.3.3, 4.1.3.7 | PAU_02979 or MetaCyc_GJQ0_1282_MONOMER or MetaCyc_GJQ0_3073_MONOMER | -
MNXR443_i: citrate hydro-lyase (cis-aconitate-forming) | H2O + cis-aconitate(3-) <-> citrate | intracellular | 4.2.1.3, 4.2.1.4 | PAU_01141 or PAU_02077 or MetaCyc_GJQ0_2150_MONOMER or MetaCyc_GJQ0_1186_MONOMER | -
MNXR389_i: acetyl-CoA:oxaloacetate C-acetyltransferase [(pro-S)-carboxymethyl-forming, ADP-phosphorylating] | CoA + citrate + ATP <-> acetyl-CoA(4-) + oxaloacetate + ADP + phosphate | intracellular | 2.3.3.8, 4.1.3.6 | PAU_02979 | -
MNXR15075_i: acetyl-CoA:enzyme N6-(dihydrolipoyl)lysine S-acetyltransferase | dihydrolipoylprotein + acetyl-CoA(4-) <-> CoA + [Dihydrolipoyllysine-residue acetyltransferase] S-acetyldihydrolipoyllysine | intracellular | 2.3.1.12 | PAU_01139 or PAU_01138 or PAU_01140 | -
MNXR56605_i: pyruvate:ferredoxin 2-oxidoreductase (CoA-acetylating) | H(+) + CO(2) + reduced ferredoxin + acetyl-CoA(4-) <-> CoA + oxidized ferredoxin + pyruvate | intracellular | 1.2.7.-, 1.2.7.1 | PAU_01138 or PAU_01139 or PAU_01140 or PAU_02837 | -
MNXR3972_i: 2-oxoglutarate:ferredoxin oxidoreductase (decarboxylating) | 2 H(+) + CO(2) + 2 reduced ferredoxin + succinyl-CoA(5-) <-> CoA + 2 oxidized ferredoxin + 2-oxoglutarate | intracellular | 1.2.7.3 | PAU_01140 or PAU_02973 or PAU_02974 | -
MNXR31728_i: Isocitrate:NAD+ oxidoreductase (decarboxylating) | NAD(+) + isocitrate(3-) <-> NADH(2-) + CO(2) + 2-oxoglutarate | intracellular | 1.1.1.286, 1.1.1.41 | PAU_01740 | -
MNXR55831_i: GTP:oxaloacetate carboxy-lyase (adding GTP;phosphoenolpyruvate-forming) | H(+) + oxaloacetate + GTP <-> CO(2) + GDP(2-) + phosphoenolpyruvate | intracellular | 4.1.1.32 | PAU_00083 or PAU_04239 | -
MNXR57656_i: ITP:oxaloacetate carboxy-lyase (adding ITP; phosphoenolpyruvate-forming) | H(+) + CO(2) + phosphoenolpyruvate + IDP <-> ITP(3-) + oxaloacetate | intracellular | 4.1.1.32, 4.1.1.49 | PAU_00083 or PAU_04239 | -
MNXR59181_i: Succinate:CoA ligase (IDP-forming) | H(+) + phosphate + IDP + succinyl-CoA(5-) <-> CoA + succinate(2-) + ITP(3-) | intracellular | 6.2.1.4 | PAU_02971 or PAU_02972 | -
MNXR4958_i: Succinate:CoA ligase (ADP-forming) | ADP + phosphate + succinyl-CoA(5-) <-> CoA + succinate(2-) + ATP | intracellular | 6.2.1.4, 6.2.1.5 | PAU_02971 or PAU_02972 | -
MNXR55927_i: Succinate:CoA ligase (GDP-forming) | H(+) + CoA + succinate(2-) + GTP <-> GDP(2-) + phosphate + succinyl-CoA(5-) | intracellular | 6.2.1.4 | PAU_02971 or PAU_02972 | -
MNXR15076_i: succinyl-CoA:enzyme N6-(dihydrolipoyl)lysine S-succinyltransferase | dihydrolipoylprotein + succinyl-CoA(5-) <-> CoA + [Dihydrolipoyllysine-residue succinyltransferase] S-succinyldihydrolipoyllysine | intracellular | 2.3.1.61 | PAU_02973 or PAU_01140 or PAU_02974 | -
MNXR35686_i: Succinate:ubiquinone oxidoreductase | succinate(2-) + Ubiquinone <-> Ubiquinol + fumarate(2-) | intracellular | 1.3.5.1 | PAU_02975 or PAU_02976 or PAU_02977 or PAU_02978 or PAU_03748 or PAU_03749 or PAU_03750 or PAU_03751 | -
MNXR2338_i: (S)-malate hydro-lyase (fumarate-forming) | H2O + fumarate(2-) <-> (S)-malate | intracellular | 4.2.1.2 | PAU_02159 or MetaCyc_GJQ0_2232_MONOMER | -
MNXR3464_i: (S)-malate:NAD+ oxidoreductase | H(+) + NADH(2-) + oxaloacetate <-> NAD(+) + (S)-malate | intracellular | 1.1.1.299, 1.1.1.37, 1.1.1.38 | PAU_04048 or MetaCyc_GJQ0_4179_MONOMER | -
MNXR60456_i: enzyme N6-(dihydrolipoyl)lysine:NAD+ oxidoreductase | H(+) + NADH(2-) + Enzyme N6-(lipoyl)lysine <-> dihydrolipoylprotein + NAD(+) | intracellular | 1.8.1.4 | PAU_01140 or PAU_02973 or PAU_02974 or PAU_02673 or PAU_01138 or PAU_01139 | -
MNXR35657_i: Isocitrate:NADP+ oxidoreductase | H(+) + oxalatosuccinate(3-) + NADPH <-> NADP(+) + isocitrate(3-) | intracellular | 1.1.1.42 | PAU_01740 | -
MNXR30609_i: isocitrate hydro-lyase (cis-aconitate-forming) | H2O + cis-aconitate(3-) <-> isocitrate(3-) | intracellular | 4.2.1.3 | PAU_01141 or PAU_02077 | -

Genes: PAU_01138, PAU_01101, PAU_01102, PAU_04164, PAU_04165, PAU_01139, PAU_01140, MetaCyc_GJQ0_1183_MONOMER, PAU_02973, PAU_02974, PAU_02673, PAU_00083, PAU_04239, MetaCyc_GJQ0_88_MONOMER, PAU_02971, PAU_02972, PAU_01740, MetaCyc_GJQ0_1807_MONOMER, PAU_02159, MetaCyc_GJQ0_2232_MONOMER, PAU_01141, PAU_02077, MetaCyc_GJQ0_2150_MONOMER, MetaCyc_GJQ0_1186_MONOMER, PAU_02979, MetaCyc_GJQ0_1282_MONOMER, MetaCyc_GJQ0_3073_MONOMER, PAU_04048, MetaCyc_GJQ0_4179_MONOMER, PAU_02837, PAU_02975, PAU_02976, PAU_02977, PAU_02978, PAU_03748, PAU_03749, PAU_03750, PAU_03751